One subsystem of 67827.25 (emmamglass/ProbioticsAndWomensHealth), a genome-scale metabolic model of Citrobacter werkmanii: 3 reactions and 10 genes.
The model file names no subsystems; reactions are grouped by the subsystem or pathway that their identifiers have in BiGG, VMH, KEGG or MetaCyc, so a group may be only a fragment of its pathway.
Identifiers like apv:Apar_0129 are KEGG genes, often of other species, which seem to stand in for this genome's matching genes.

1. Transketolase, Putative, EC 2.2.1.1
   D-fructose-6-phosphate + Glyceraldehyde3-phosphate <=> D-Xylulose5-phosphate + D-Erythrose4-phosphate  (cytosol)
   Genes: apv:Apar_0129 or cfd:CFNIH1_01655 or cie:AN232_11400

2. Sedoheptulose 1,7-Bisphosphate D-Glyceraldehyde-3-Phosphate-Lyase, EC 4.1.2.-, 4.1.2.13
   Glycerone-phosphate + D-Erythrose4-phosphate <=> Sedoheptulose 1,7-bisphosphate  (cytosol)
   Genes: cmiu:B1H56_08575 or cfd:CFNIH1_21785 or cfd:CFNIH1_05940 or cfd:CFNIH1_01605 or cfd:CFNIH1_05945 or cie:AN232_02415

3. 5-phosphoribulose kinase, EC 2.7.1.19
   ATP + D-Ribulose5-phosphate <=> D-Ribulose 1,5-bisphosphate + ADP + H+  (cytosol)
   Genes: cyo:CD187_01805

Subsystem: Carbon fixation in photosynthetic organisms